Organism: Trabulsiella guamensis ATCC 49490. Proteins placed by automatic annotation (unreviewed entries).

Member: glutathione gamma-glutamate hydrolase (EC 3.4.19.13); gamma-glutamyltransferase (EC 2.3.2.2). Genes: ggt (GTGU_03136, A0A085A3H8)
  an S-substituted glutathione + H2O = an S-substituted L-cysteinylglycine + L-glutamate [RHEA:59468]
  glutathione + H2O = L-cysteinylglycine + L-glutamate [RHEA:28807]
  an N-terminal (5-L-glutamyl)-[peptide] + an alpha-amino acid = 5-L-glutamyl amino acid + an N-terminal L-alpha-aminoacyl-[peptide] [RHEA:23904]

Pathway: glutathione metabolism (sulfur metabolism) in Trabulsiella guamensis ATCC 49490.
